Organism: Fulvimarina endophytica. Proteins placed by automatic annotation (unreviewed entries).

Sub-pathway: 7,8-dihydroneopterin triphosphate from GTP
Step 1 of 1: GTP cyclohydrolase I (EC 3.5.4.16). Genes: folE (DYI37_18665, A0A371WYF0)
  GTP + H2O = 7,8-dihydroneopterin 3'-triphosphate + formate + H(+) [RHEA:17473]

Pathway: 7,8-dihydroneopterin triphosphate biosynthesis (cofactor biosynthesis) in Fulvimarina endophytica.
